Menaquinone biosynthesis in Flavobacterium silvisoli

Class: Quinol/quinone metabolism. Proteins placed by automatic annotation (unreviewed entries).

Sub-pathway: menaquinol from 1,4-dihydroxy-2-naphthoate
Step 1 of 2: 1,4-dihydroxy-2-naphthoate polyprenyltransferase (EC 2.5.1.74). Genes: menA (EZL74_05865, A0A4Q9Z141)
  an all-trans-polyprenyl diphosphate + 1,4-dihydroxy-2-naphthoate + H(+) = a 2-demethylmenaquinol + CO2 + diphosphate [RHEA:26478]
Step 2 of 2: demethylmenaquinone methyltransferase (EC 2.1.1.163). Genes: ubiE (EZL74_02585, A0A4Q9Z2Y9)
  a 2-demethylmenaquinol + S-adenosyl-L-methionine = a menaquinol + S-adenosyl-L-homocysteine + H(+) [RHEA:42640]

Not placed at a step:
Member: 2-succinyl-5-enolpyruvyl-6-hydroxy-3-cyclohexene-1-carboxylic-acid synthase (EC 2.2.1.9). Genes: menD (EZL74_05085, A0A4Q9Z7Q5)
  isochorismate + 2-oxoglutarate + H(+) = 5-enolpyruvoyl-6-hydroxy-2-succinyl-cyclohex-3-ene-1-carboxylate + CO2 [RHEA:25593]
Member: 1,4-dihydroxy-2-naphthoyl-CoA synthase (EC 4.1.3.36). Genes: menB (EZL74_05880, A0A4V2L5B3)
  2-succinylbenzoyl-CoA + H(+) = 1,4-dihydroxy-2-naphthoyl-CoA + H2O [RHEA:26562]
